Transport, Outer Membrane Porin in Lactobacillus sharpeae JCM 1186 DSM 20505
Subsystem of EMBL GEMs Lactobacillus sharpeae JCM 1186 DSM 20505, a genome-scale metabolic model of Lactobacillus sharpeae JCM 1186 DSM 20505. It holds 34 reactions and 1 gene.
The model file names no subsystems; reactions are grouped by the subsystem or pathway that their identifiers have in BiGG, VMH, KEGG or MetaCyc, so a group may be only a fragment of its pathway.

reaction | equation | compartment | EC | gene rule | PMID
23CAMPtex: 23cAMP transport via diffusion (extracellular to periplasm) | 2',3'-Cyclic AMP [extracellular space] <-> 2',3'-Cyclic AMP [periplasm] | several | - | - | -
23CCMPtex: 23cCMP transport via diffusion (extracellular to periplasm) | 2',3'-Cyclic CMP [extracellular space] <-> 2',3'-Cyclic CMP [periplasm] | several | - | - | -
23CGMPtex: 23cGMP transport via diffusion (extracellular to periplasm) | 2',3'-Cyclic GMP [extracellular space] <-> 2',3'-Cyclic GMP [periplasm] | several | - | - | -
23CUMPtex: 23cUMP transport via diffusion (extracellular to periplasm) | 2',3'-Cyclic UMP [extracellular space] <-> 2',3'-Cyclic UMP [periplasm] | several | - | - | -
4PEPTtex: LalaDgluMdapDala (pentapeptide) transport via diffusion (extracellular to periplasm) | L-alanine-D-glutamate-meso-2,6-diaminoheptanedioate-D-alanine [extracellular space] <-> L-alanine-D-glutamate-meso-2,6-diaminoheptanedioate-D-alanine [periplasm] | several | - | - | -
ADEtex: Adenine transport via diffusion (extracellular to periplasm) | Adenine [extracellular space] <-> Adenine [periplasm] | several | - | - | -
ALAtex: L-alanine transport via diffusion (extracellular to periplasm) | L-Alanine [extracellular space] <-> L-Alanine [periplasm] | several | - | - | -
ANHGMtex: GlcNAc-anhMurNAc transport via diffusion (extracellular to periplasm) | N-Acetyl-D-glucosamine(anhydrous)N-Acetylmuramic acid [extracellular space] <-> N-Acetyl-D-glucosamine(anhydrous)N-Acetylmuramic acid [periplasm] | several | - | - | -
ARBtex: L-arabinose transport via diffusion (extracellular to periplasm) | L-Arabinose [extracellular space] <-> L-Arabinose [periplasm] | several | - | - | -
BALAtex: Beta-alanine transport via diffusion (extracellular to periplasm) | Beta-Alanine [extracellular space] <-> Beta-Alanine [periplasm] | several | - | - | -
CA2tex: Calcium (Ca+2) transport via diffusion (extracellular to periplasm) | Calcium [extracellular space] <-> Calcium [periplasm] | several | 3.6.3.8 | - | -
CD2tex: Cadmium (Cd+2) transport via diffusion (extracellular to periplasm) | Cadmium [extracellular space] <-> Cadmium [periplasm] | several | - | - | -
CLBtex: Cellobiose transport transport via diffusion extracellular to periplasm | Cellobiose [extracellular space] <-> Cellobiose [periplasm] | several | - | WP_054678064.1 | -
CLBtpp: Cellobiose transport via permease | Cellobiose [periplasm] -> Cellobiose [cytosol] | several | - | - | -
CLtex: Chloride (Cl-1) transport via diffusion (extracellular to periplasm) | Chloride [extracellular space] <-> Chloride [periplasm] | several | - | - | -
COBALT2tex: Cobalt (Co+2) transport via diffusion (extracellular to periplasm) | Co2+ [extracellular space] <-> Co2+ [periplasm] | several | - | - | -
CYTDtex: Cytidine transport via diffusion (extracellular to periplasm) | Cytidine [extracellular space] <-> Cytidine [periplasm] | several | - | - | -
DARBtex: D-arabinose transport via diffusion (extracellular to periplasm) | D Arabinose [extracellular space] <-> D Arabinose [periplasm] | several | - | WP_054678064.1 | -
DSERtex: D-serine transport via diffusion (extracellular to periplasm) | D-Serine [extracellular space] <-> D-Serine [periplasm] | several | - | - | -
FE2tex: Iron (II) transport via diffusion (extracellular to periplasm) | Fe2+ [extracellular space] <-> Fe2+ [periplasm] | several | - | - | -
GLYtex: Glycine transport via diffusion (extracellular to periplasm) | Glycine [extracellular space] <-> Glycine [periplasm] | several | - | - | -
GSNtex: Guanosine transport via diffusion (extracellular to periplasm) | Guanosine [extracellular space] <-> Guanosine [periplasm] | several | - | - | -
H2Otex: H2O transport via diffusion (extracellular to periplasm) | H2O [extracellular space] <-> H2O [periplasm] | several | - | none (spontaneous) | -
Ktex: Potassium transport via diffusion (extracellular to periplasm) | Potassium [extracellular space] <-> Potassium [periplasm] | several | - | - | -
MG2tex: Magnesium (Mg+2) transport via diffusion (extracellular to periplasm) | Magnesium [extracellular space] <-> Magnesium [periplasm] | several | - | - | -
MMETtex: S-methyl-L-methionine transport via diffusion (extracellular to periplasm) | S-Methyl-L-methionine [extracellular space] <-> S-Methyl-L-methionine [periplasm] | several | - | - | -
MNtex: Manganese (Mn+2) transport via diffusion (extracellular to periplasm) | Mn2+ [extracellular space] <-> Mn2+ [periplasm] | several | - | - | -
MSO3tex: Methanesulfonate transport via diffusion (extracellular to periplasm) | Methanesulfonate [extracellular space] <-> Methanesulfonate [periplasm] | several | - | - | -
NH4tex: Ammonia transport via diffusion (extracellular to periplasm) | Ammonium [extracellular space] <-> Ammonium [periplasm] | several | - | none (spontaneous) | -
PItex: Phosphate transport via diffusion (extracellular to periplasm) | Phosphate [extracellular space] <-> Phosphate [periplasm] | several | - | - | -
PYRtex: Pyruvate transport via diffusion (extracellular to periplasm) | Pyruvate [extracellular space] <-> Pyruvate [periplasm] | several | - | - | -
RIBtex: Ribose transport via diffusion (extracellular to periplasm) | D-Ribose [extracellular space] <-> D-Ribose [periplasm] | several | - | - | -
SALCNtex: Salicin transport transport via diffusion extracellular to periplasm | Salicin [extracellular space] <-> Salicin [periplasm] | several | - | WP_054678064.1 | -
Zn2tex: Zinc (Zn+2) transport via diffusion (extracellular to periplasm) | Zinc [extracellular space] <-> Zinc [periplasm] | several | - | - | -